# Disciotis venosa NRRL 24433 v1.0 (Disven1)

Carbohydrate-active enzymes of this genome, by CAZy family (JGI protein ids).
Taxonomy ID: 44606
Lineage: cellular organisms; Eukaryota; Opisthokonta; Fungi; Dikarya; Ascomycota; saccharomyceta; Pezizomycotina; Pezizomycetes; Pezizales; Morchellaceae; Disciotis
PMID: 40769152
Glycoside Hydrolases (GH) in 189 proteins; GlycosylTransferases (GT) in 68 proteins; Polysaccharide Lyases (PL) in 25 proteins; Carbohydrate Esterases (CE) in 22 proteins; Auxiliary Activitys (AA) in 55 proteins; Carbohydrate-Binding Modules (CBM) in 59 proteins

GH1
  410446
  434090
  427230
GH2
  95913
  341526
  450864
  448594
GH3
  462816
  353963
  130078
  52562
  333120
  88925
  70459
  353972
  401521
  446128
GH3+CBM1
  385861
GH5
  329323
  402801
  472533
  256404
  409349
  482995
  449803
  475538
  440510
  391447
  265165
  382861
  463763
GH6
  452741
  375271
GH7
  448846
GH7+CBM1
  469738
GH10
  478728
GH12
  431314
GH13
  342212
  339753
  401577
  132348
  421235
GH13+GH133
  421956
GH15
  371363
  434540
GH16
  444312
  2084
  475271
  430054
  238410
  374495
  99497
  389387
  123389
GH17
  50969
  435124
  372250
  384124
  338488
  459703
  334539
  476685
GH18
  79364
  343452
  261086
  404654
GH20
  113994
  381227
GH25
  341208
GH27
  463568
  444957
  484168
  424186
GH27+CBMnc
  448595
GH28
  179457
  374645
  384549
  331692
  381894
GH31
  361717
  487133
  450618
  417257
  416519
  426038
  343905
  157439
GH32
  425923
GH35
  112963
  62236
  424554
  16503
GH36
  431388
  409096
GH37
  390221
GH38
  412594
GH39
  380112
  467623
GH43
  465410
  449067
  486748
  392333
  80869
  385064
  439525
  438132
GH43+CBM35
  472349
  412463
  470012
GH43+CBM91
  357166
  411294
GH47
  458868
  260777
  467791
  42316
  125022
GH51
  415955
  13482
  444172
  457314
  345222
GH53
  385269
GH55
  443188
  376716
  426937
GH63
  411507
GH65
  337882
GH71
  408733
GH72
  35858
  434493
  1444
GH72+CBM43
  454398
GH74
  324271
GH75
  206631
  373972
GH76
  457013
  403632
  430215
  432930
GH78
  353390
  448302
  306483
  226229
GH79
  381218
GH81
  429763
GH85
  407180
GH88
  328360
  359973
GH92
  350998
GH93
  408089
GH95
  466514
  422241
GH105
  416444
  382469
GH106
  462824
GH115
  342670
  465409
GH125
  399518
GH127
  448017
GH128
  435677
GH131+CBM1
  440774
GH132
  204365
  337836
GH134
  404513
GH140
  344676
GH152
  436124
GH154
  400258
GHnc
  478276
  252
  404715
  326922
  350502
GT1
  361859
  413045
  331608
  436697
  425270
GT2
  338575
  373113
  471196
  176614
  342121
  430531
  402325
  469475
  450073
  325785
GT3
  481142
GT4
  415633
  397584
  465914
  344674
GT8
  3125
  199933
  336632
  328665
GT15
  243088
  448888
  233292
  341391
  27376
GT20
  334237
  333948
  456131
GT21
  361821
GT22
  418991
  255371
  415422
  361552
GT24
  353732
GT32
  333687
  343390
GT33
  407760
GT34
  84366
  27865
  405339
GT35
  325320
GT39
  414592
  207363
  36874
GT41
  325981
GT48
  454399
GT50
  447028
GT57
  334914
  403464
GT58
  138213
GT59
  342255
GT62
  199972
  20700
  325341
GT66
  376500
GT69
  430404
  382476
GT76
  415552
GT90
  332267
  345686
  48207
GTnc
  343340
  449013
  123401
PL1
  339667
  463702
  430186
  464309
  360915
  395834
  476664
  335283
  476819
  444045
  369496
PL3
  449819
  447636
  326905
  45095
PL4
  462258
  416234
  25589
  385438
  470699
  452867
  484981
PL42
  391787
CE1+CBM1
  362046
CE3
  440684
CE5
  308084
  335746
  320414
  438108
  454610
  457238
CE8
  429621
  205194
CE12
  384982
  132664
  410100
CE16
  438427
  404286
AA1
  116952
  427497
  327354
  435525
AA2
  60302
AA3
  168352
  113164
  485512
  349357
  386358
  418191
  442022
  406237
AA6
  420208
AA7
  190208
  126798
AA8+AA3+CBM1
  470756
  4707
AA9
  474241
  378190
  215235
  313839
  215127
  479402
  344723
  391198
  474186
  457714
  453453
  459334
  447611
  348850
  375832
  486825
  421540
  368989
  455138
AA9+CBM1
  389715
  466801
  479227
AA11
  328105
  371419
  375351
  458039
  336492
  388248
  434854
  381261
AA12
  423361
AA14
  400249
AA16
  350458
AAnc
  416357
CBM1
  476465
  485966
CBM1+CE16
  356062
CBM1+GH10
  471780
  445665
CBM1+GH27
  134216
CBM1+GH45
  445409
CBM1+GH5
  487526
  437222
  416205
CBM1+GH6
  1947
CBM1+PL1
  464406
CBM1+PL3
  407415
CBM13
  424505
  428524
  417302
CBM18+CBM18+CBM18
  236534
  455070
  410187
CBM18+CBM18+CBM18+CBM18+AA5
  328938
CBM18+CBM18+CBM18+CE4
  412342
CBM18+CBM18+CE4
  325913
CBM18+CBM18+GH18
  473709
  337476
CBM18+CE4
  408378
  468168
  452443
  381866
CBM18+GH16
  125788
CBM18+GH18
  466478
CBM21
  457146
  426042
CBM21+GH13
  382525
CBM35+GH26
  435138
CBM35+GH26+CBM1
  463666
CBM48
  221746
  220172
  489195
  340996
CBM48+GH13
  260671
CBM50+CBM50+CBM50+CBM50+CBM50
  380207
CBM52
  375834